Novobiocin biosynthesis - Mannheimia succiniciproducens
KEGG pathway msu00401
Organism: Mannheimia succiniciproducens (Prokaryotes > Bacteria > other Gammaproteobacteria > Basfia)
Derived from the reference map by orthology, which does not show that the pathway is active here.
Class: Metabolism > Biosynthesis of other secondary metabolites

Reactions
L-Tyrosine <=> 3-(4-Hydroxyphenyl)pyruvate. L-Tyrosine + 2-Oxoglutarate <=> 3-(4-Hydroxyphenyl)pyruvate + L-Glutamate (R00734, EC 2.6.1.1, 2.6.1.9). Catalysed by aspartate aminotransferase: tyrB (MS1031); histidinol-phosphate aminotransferase: hisC (MS1574), hisC (MS1891).
Prephenate => 3-(4-Hydroxyphenyl)pyruvate. Prephenate + NAD+ <=> 3-(4-Hydroxyphenyl)pyruvate + CO2 + NADH + H+ (R01728, EC 1.3.1.12). Catalysed by chorismate mutase / prephenate dehydrogenase: tyrA (MS1102).
